LPS lipid A biosynthesis in Ignavigranum ruoffiae

Class: Bacterial outer membrane biogenesis. Proteins placed by automatic annotation (unreviewed entries).

Member: glucosamine-1-phosphate N-acetyltransferase (EC 2.3.1.157); UDP-N-acetylglucosamine diphosphorylase (EC 2.7.7.23). Genes: glmU (SAMN04488558_105159, A0A1H9DJD6)
  alpha-D-glucosamine 1-phosphate + acetyl-CoA = N-acetyl-alpha-D-glucosamine 1-phosphate + CoA + H(+) [RHEA:13725]
  N-acetyl-alpha-D-glucosamine 1-phosphate + UTP + H(+) = UDP-N-acetyl-alpha-D-glucosamine + diphosphate [RHEA:13509]
